# Dioxin degradation - Paenibacillus marchantiae
KEGG pathway pmah00621
Organism: Paenibacillus marchantiae (Prokaryotes > Bacteria > Bacilli > Paenibacillus)
Genes are placed on KEGG's reference pathway by orthology. The organism may not use every step.
Class: Metabolism > Xenobiotics biodegradation and metabolism

Dioxins and dioxin-like compounds, including PCDDs, PCDFs and PCBs, are persistent organic pollutants (POPs) that are resistant to environmental degradation. However, POPs can be degraded by certain microorganisms with acquisition of a novel set of enzymes, such as biphenyl degradation by Paraburkholderia xenovorans LB400 involving four novel enzymes encoded in operon-like structures. DDT, another POP, and carbazol are also known to be degraded in similar pathways.

## Reactions
- 4-Hydroxy-2-oxopentanoate => Pyruvate + Acetaldehyde. Acetaldehyde + Pyruvate <=> 4-Hydroxy-2-oxopentanoate (R00750, EC 4.1.3.39). Catalysed by 4-hydroxy 2-oxovalerate aldolase: PTQ21_14160.
- 2-Hydroxymuconate <=> gamma-Oxalocrotonate (R03966, EC 5.3.2.6). Catalysed by 4-oxalocrotonate tautomerase: PTQ21_10425.
